L-phenylalanine degradation in Trypanosoma cruzi strain CL Brener

Class: Amino-acid degradation. Proteins placed by automatic annotation (unreviewed entries).

Sub-pathway: acetoacetate and fumarate from L-phenylalanine
Step 2 of 6: tyrosine transaminase (EC 2.6.1.5); aromatic-amino-acid transaminase (EC 2.6.1.57). Genes: Tc00.1047053510795.10 (Q4CVI0), Tc00.1047053511461.20 (Q4D3Y8), Tc00.1047053510187.30 (Q4E4E7)
  L-tyrosine + 2-oxoglutarate = 3-(4-hydroxyphenyl)pyruvate + L-glutamate [RHEA:15093]
